Regulation of ornithine decarboxylase (ODC)

Organism: Schizosaccharomyces pombe
Source: Reactome R-SPO-350562; GO: polyamine biosynthetic process (GO:0006596)

Inferred computationally, by protein orthology, from the curated human pathway; names of forms and residue numbers follow that pathway's proteins.

Parent pathway: Metabolism of polyamines

Evidence (PubMed): 11265248, 10623564, 16205122, 16459331

Steps in order:

Step 1. 26S proteosome degrades ODC holoenzyme complex
Reaction: ODC:OAZ complex -> spa1
Compartment: cytosol
Catalysed by: 26S proteasome, endopeptidase activity
Where:
  ODC:OAZ complex = complex of spa1, PXLP-K69-ODC1 (spe1)
  PXLP-K69-ODC1 (spe1): with N6-pyridoxal phosphate-L-lysine at 69
  26S proteasome = complex of 20S core particle, 19S regulatory particle
  20S core particle = complex of 2 20S CP inner ring, 2 20S CP outer ring
  20S CP inner ring = complex of pam1(29-241), pup3, PSMB2 (SPAC31A2.04c), pup1(44-277), pre3(35-239), PSMB4 (SPBC577.10), pts1(60-263)
  20S CP outer ring = complex of PSMA1 (SPAC6G10.04c), pre8, pre10, PSMA4 (SPAC13C5.01c), pre6, pup2, PSMA6 (SPBC646.16)
  19S regulatory particle = complex of 19S RP lid, 19S RP base
  19S RP lid = complex of rpn12, 19S RP lid particle 2
  19S RP lid particle 2 = complex of 19S RP Lid Module 1, 19S RP lid particle 3
  19S RP Lid Module 1 = complex of rpn6, PSMD7:PSMD12:PSMD13:PSMD14
  PSMD7:PSMD12:PSMD13:PSMD14 = complex of Homologues of PSMD12, rpn8, rpn9, PSMD14 (rpn11)
  Homologues of PSMD12 = any of rpn501, rpn502
  19S RP lid particle 3 = complex of rpn7, Ghost homologue of SEM1, rpn3
  19S RP base = complex of rpn1301, PSMC3:PSMC6, PSMC2:PSMC1:PSMD2, PSMC4:PSMC5, rpn2
  PSMC3:PSMC6 = complex of PSMC6 (rpt4), PSMC3 (tbp1)
  PSMC2:PSMC1:PSMD2 = complex of PSMC2:PSMC1, rpn1
  PSMC2:PSMC1 = complex of PSMC2 (rpt1), PSMC1 (mts2)
  PSMC4:PSMC5 = complex of PSMC5 (let1), PSMC4 (rpt3)
Evidence (PubMed): 26443277, 12660156
Next: step 2

Step 2. Antizyme OAZ binds to Ornithine decarboxylase
Reaction: spa1 + PXLP-K69-ODC1 (spe1) -> ODC:OAZ complex
Compartment: cytosol
Catalysed by: spa1, ornithine decarboxylase inhibitor activity
Negative regulators: AZIN1 (spe1)
Evidence (PubMed): 26443277, 17900240, 12359729, 7811704, 12660156, 16459331
Next: step 1

Participating genes (34): SPAC13C5.01c, SPAC31A2.04c, SPAC6G10.04c, SPBC577.10, SPBC646.16, let1, mts2, pam1, pre10, pre3, pre6, pre8, pts1, pup1, pup2, pup3, rpn1, rpn11, rpn12, rpn1301, rpn2, rpn3, rpn501, rpn502, rpn6, rpn7, rpn8, rpn9, rpt1, rpt3, rpt4, spa1, spe1, tbp1